EMBL GEMs Thiomicrospira cyclica ALM1: Alanine and Aspartate Metabolism
Organism: Thiomicrospira cyclica ALM1
7 reactions and 6 genes.
The model file names no subsystems; reactions are grouped by the subsystem or pathway that their identifiers have in BiGG, VMH, KEGG or MetaCyc, so a group may be only a fragment of its pathway.

1. Alanine racemase, EC 5.1.1.1
   L-Alanine <-> D-Alanine  (cytosol)
   Genes: WP_013835355.1

2. L-alanine transaminase, EC 2.6.1.2
   2-Oxoglutarate + L-Alanine <-> L-Glutamate + Pyruvate  (cytosol)
   Genes: WP_013835269.1

3. Aspartate transaminase, EC 2.6.1.1
   2-Oxoglutarate + L-Aspartate <-> L-Glutamate + Oxaloacetate  (cytosol)
   Genes: WP_013835972.1

4. L-asparaginase, EC 3.5.1.38
   L-Asparagine + H2O -> L-Aspartate + Ammonium  (periplasm)
   Genes: WP_013835287.1

5. L-asparaginase, EC 3.5.1.38
   L-Asparagine + H2O -> L-Aspartate + Ammonium  (cytosol)
   Genes: WP_013835287.1

6. Asparagine synthase (glutamine-hydrolysing), EC 6.3.5.4
   L-Aspartate + ATP + L-Glutamine + H2O -> AMP + L-Asparagine + L-Glutamate + H+ + Diphosphate  (cytosol)
   Genes: WP_013834769.1

7. L-aspartate oxidase, EC 1.4.3.2
   L-Aspartate + H2O + O2 -> Hydrogen peroxide + Ammonium + Oxaloacetate  (cytosol)
   Genes: WP_013835440.1

Genes: WP_013835355.1, WP_013835269.1, WP_013835287.1, WP_013834769.1, WP_013835440.1, WP_013835972.1